Molybdopterin biosynthesis in Neomicrococcus aestuarii

Class: Cofactor biosynthesis. Proteins placed by automatic annotation (unreviewed entries).

Member: molybdopterin molybdotransferase (EC 2.10.1.1). Genes: BHE16_04045 (A0A1L2ZLS5), BHE16_05800 (A0A1L2ZNK3)
  adenylyl-molybdopterin + molybdate = Mo-molybdopterin + AMP + H(+) [RHEA:35047]
Member: GTP 3',8-cyclase (EC 4.1.99.22). Genes: moaA (BHE16_04065, A0A1L2ZMS0)
  GTP + AH2 + S-adenosyl-L-methionine = (8S)-3',8-cyclo-7,8-dihydroguanosine 5'-triphosphate + 5'-deoxyadenosine + L-methionine + A + H(+) [RHEA:49576]
Member: cyclic pyranopterin monophosphate synthase (EC 4.6.1.17). Genes: moaC (BHE16_04040, A0A1L2ZR99)
  (8S)-3',8-cyclo-7,8-dihydroguanosine 5'-triphosphate = cyclic pyranopterin phosphate + diphosphate [RHEA:49580]
